Secondary metabolism > phenolics > flavonoid biosynthesis > anthocyanidins > dihydroflavonol 4-reductase
Gossypium hirsutum, MapMan bin assignment (PLAZA 5.0)

Identifier: 9.2.2.10.1
Parent bin: Secondary metabolism > phenolics > flavonoid biosynthesis > anthocyanidins

Genes assigned to this bin (4):
Gohir.D05G195700, Gohir.A06G008700, Gohir.D06G004300, Gohir.A05G192500
